Organism: Lachnoanaerobaculum umeaense DSM 23576, genome GCF_003589745.1 (Clostridia); 2 of 15 orthologous groups of one pathway present.

- NuoI, Formate hydrogenlyase subunit 6/NADH:ubiquinone oxidoreductase 23 kD subunit (chain I) (COG1143; EC 7.1.1.2): D4A81_RS04695 (WP_111525390.1, 271 aa), D4A81_RS07855 (WP_111524714.1, 55 aa)
- NuoF, NADH:ubiquinone oxidoreductase, NADH-binding 51 kD subunit (chain F) (COG1894; EC 7.1.1.2): D4A81_RS12965 (WP_111526045.1, 610 aa)
Not found in this genome: NuoB (COG0377), NuoD (COG0649), NuoK (COG0713), NuoA (COG0838), NuoJ (COG0839), NuoC (COG0852), NuoH (COG1005), NuoN (COG1007), NuoM (COG1008), NuoL (COG1009), NuoG (COG1034), NuoE (COG1905), NDUFA12 (COG3761)

Pathway or system: NADH dehydrogenase.
